Organism: Brassica oleracea var. oleracea
Source: Boleracea_oleraceaCyc enzyme list, placed on PMN pathways by enzyme name (computationally predicted pathway/genome database)

Steps:
1. β-L-arabinopyranose + ATP => β-L-arabinose 1-phosphate + ADP + H+ (EC 2.7.1.46)
   enzyme: arabinose kinase, encoded by Bo1g055160, Bo8g043240, Bo9g123350
2. H+ + β-L-arabinose 1-phosphate + UTP => UDP-β-L-arabinopyranose + diphosphate (EC 2.7.7.37)
   no enzyme is linked to this step in the database

Genes (3): Bo1g055160, Bo8g043240, Bo9g123350

Pathway name: UDP-β-L-arabinose biosynthesis II (from β-L-arabinose)

Identifier: PWY-82
Synonyms: UDP-L-arabinose biosynthesis (salvage pathway)
Pathway class: UDP-sugar Biosynthesis
Evidence in the reference record: experimental
References: PMID 14426659, 10517829, 15326166

Summary (from the reference record of this pathway):
General Information: L-Arabinose, the 4-epimer of D-xylose, is a monosaccharide found primarily in plants. It is mainly present in cell wall polymers such as pectic (rhamnogalacturonan I, rhamnogalacturonan II) and hemicellulosic (xylan, xyloglucan) components, as well as in the glycosyl-moieties of proteins such as arabinogalactan proteins and extensions [PMID 10517829, 10640355]. Although little is known of the incorporation of arabinose into these polymers or the contribution of the arabinosyl-substituents to the functions of the wall polymers, it has been demonstrated that arabinose-containing polymers are derived from UDP-L-arabinose, the activated sugar used by arabinosyltransferases. The formation of UDP-L-arabinose occurs via two routes: a) a salvage pathway leading to the formation of UDP-L-arabinose from free arabinose (this pathway), and b) a de novo synthesis route involving the epimerisation of UDP-D-xylose by a UDP-D-xylose 4-epimerase (UDP-β-L-arabinose biosynthesis I (from UDP-α-D-xylose)). In plants, the primary role of the sugar salvage pathways is presumed to be in the recycling of sugars derived from the turnover of macromolecules such as polysaccharides, galactolipids and proteoglycans, which have sugar components. Key Notes on the Enzymes: Numerous bacterial, fungal, and mammalian sugar kinase genes have been isolated and have led to the identification of three evolutionarily distinct gene families: hexokinase, ribokinase and galactokinase families. In plants, few enzymes of the galactokinase have been described: both galactokinase and arabinokinase activities have been reported in cell-free preparations from seedlings of Phaseolus aureus [PMID 14426659, 165743]; additionally, the Arabidopsis thaliana ARA1 gene encoding an arabinose kinase (its activity was detected in crude extracts) has been cloned. The formation of UDP-L-arabinose at the end of the salvage pathway is achieved by a UDP-L-arabinose pyrophosphorylase. An enzyme with such activity has been purified from pea sprouts. This enzyme (USP for 'UDP-sugar pyrophosphorylase') was shown to have a broad range of monosaccharide substrates [PMID 15326166]. Important Note: In cell wall the majority of arabinose is in a furanose, not pyranose, configuration.
